# RNA processing > pre-mRNA splicing > spliceosome-associated non-snRNP MOS4-associated complex (MAC) > associated components > component ISY1/MAC8

Organism: Beta vulgaris
Source: MapMan bin assignment (PLAZA 5.0)

Genes assigned to this bin (1):
- EL10Ac8g20458

Identifier: 16.2.5.2.4
Parent bin: RNA processing > pre-mRNA splicing > spliceosome-associated non-snRNP MOS4-associated complex (MAC) > associated components
